# Aminoacyl-tRNA biosynthesis - Oncorhynchus gorbuscha (pink salmon)
KEGG pathway ogo00970
Organism: Oncorhynchus gorbuscha (pink salmon) (Eukaryotes > Animals > Fishes > other Teleostei)
Genes are placed on KEGG's reference pathway by orthology. The organism may not use every step.
Class: Genetic Information Processing > Translation

[Reactions]
- L-Tyrosine => L-Tyrosyl-tRNA(Tyr). ATP + L-Tyrosine + tRNA(Tyr) <=> AMP + Diphosphate + L-Tyrosyl-tRNA(Tyr) (R02918, EC 6.1.1.1). Catalysed by tyrosyl-tRNA synthetase: yars1 (124013369), 124038467.
- L-Alanine => L-Alanyl-tRNA. ATP + L-Alanine + tRNA(Ala) <=> AMP + Diphosphate + L-Alanyl-tRNA (R03038, EC 6.1.1.7). Catalysed by alanyl-tRNA synthetase: aars2 (124003868), aars1 (124037493).
- L-Arginine => L-Arginyl-tRNA(Arg). ATP + L-Arginine + tRNA(Arg) <=> AMP + Diphosphate + L-Arginyl-tRNA(Arg) (R03646, EC 6.1.1.19). Catalysed by arginyl-tRNA synthetase: rars2 (123995641), 123998867, rars1 (124010926).
- L-Asparagine => L-Asparaginyl-tRNA(Asn). ATP + L-Asparagine + tRNA(Asn) <=> AMP + Diphosphate + L-Asparaginyl-tRNA(Asn) (R03648, EC 6.1.1.22). Catalysed by asparaginyl-tRNA synthetase: 123989553, nars2 (123993863), 124028901.
- L-Asparaginyl-tRNA(Asn) => L-Aspartyl-tRNA(Asn). L-Asparaginyl-tRNA(Asn) + L-Glutamate + Orthophosphate + ADP <=> L-Aspartyl-tRNA(Asn) + L-Glutamine + ATP + H2O (R04212, EC 6.3.5.6). Catalysed by aspartyl-tRNA(Asn)/glutamyl-tRNA(Gln) amidotransferase subunit A: qrsl1 (124046331); aspartyl-tRNA(Asn)/glutamyl-tRNA(Gln) amidotransferase subunit B: 124001145; aspartyl-tRNA(Asn)/glutamyl-tRNA(Gln) amidotransferase subunit C: gatc (124034255).
- L-Cysteine => L-Cysteinyl-tRNA(Cys). ATP + L-Cysteine + tRNA(Cys) <=> AMP + Diphosphate + L-Cysteinyl-tRNA(Cys) (R03650, EC 6.1.1.16). Catalysed by cysteinyl-tRNA synthetase: cars2 (124008408), cars1 (124020015).
- L-Glutamine => Glutaminyl-tRNA. ATP + L-Glutamine + tRNA(Gln) <=> AMP + Diphosphate + Glutaminyl-tRNA (R03652, EC 6.1.1.18). Catalysed by glutaminyl-tRNA synthetase: qars1 (124045031).
- Glutaminyl-tRNA => L-Glutamyl-tRNA(Gln). Glutaminyl-tRNA + L-Glutamate + Orthophosphate + ADP <=> L-Glutamyl-tRNA(Gln) + L-Glutamine + ATP + H2O (R03905, EC 6.3.5.7). Catalysed by aspartyl-tRNA(Asn)/glutamyl-tRNA(Gln) amidotransferase subunit A: qrsl1; aspartyl-tRNA(Asn)/glutamyl-tRNA(Gln) amidotransferase subunit B: 124001145; aspartyl-tRNA(Asn)/glutamyl-tRNA(Gln) amidotransferase subunit C: gatc.
- Glycine => Glycyl-tRNA(Gly). ATP + Glycine + tRNA(Gly) <=> AMP + Diphosphate + Glycyl-tRNA(Gly) (R03654, EC 6.1.1.14). Catalysed by glycyl-tRNA synthetase: gars1 (123991458).
- L-Histidine => L-Histidyl-tRNA(His). ATP + L-Histidine + tRNA(His) <=> AMP + Diphosphate + L-Histidyl-tRNA(His) (R03655, EC 6.1.1.21). Catalysed by histidyl-tRNA synthetase: 124010857.
- L-Isoleucine => L-Isoleucyl-tRNA(Ile). ATP + L-Isoleucine + tRNA(Ile) <=> AMP + Diphosphate + L-Isoleucyl-tRNA(Ile) (R03656, EC 6.1.1.5). Catalysed by isoleucyl-tRNA synthetase: 124001456, iars1 (124025005).
- L-Leucine => L-Leucyl-tRNA. ATP + L-Leucine + tRNA(Leu) <=> AMP + Diphosphate + L-Leucyl-tRNA (R03657, EC 6.1.1.4). Catalysed by leucyl-tRNA synthetase: lars2 (123997934), 123999977.
- L-Lysine => L-Lysyl-tRNA. ATP + L-Lysine + tRNA(Lys) <=> AMP + Diphosphate + L-Lysyl-tRNA (R03658, EC 6.1.1.6). Catalysed by lysyl-tRNA synthetase, class II: 124033769, 124035748.
- L-Methionine => L-Methionyl-tRNA. ATP + L-Methionine + tRNA(Met) <=> AMP + Diphosphate + L-Methionyl-tRNA (R03659, EC 6.1.1.10). Catalysed by methionyl-tRNA synthetase: mars2 (123994141), mars1 (124002565).
- L-Methionyl-tRNA + 10-Formyltetrahydrofolate <=> Tetrahydrofolate + N-Formylmethionyl-tRNA (R03940, EC 2.1.2.9). Catalysed by methionyl-tRNA formyltransferase: mtfmt (124018890).
- L-Phenylalanine => L-Phenylalanyl-tRNA(Phe). ATP + L-Phenylalanine + tRNA(Phe) <=> AMP + Diphosphate + L-Phenylalanyl-tRNA(Phe) (R03660, EC 6.1.1.20). Catalysed by phenylalanyl-tRNA synthetase alpha chain: 123991111, 124000295, 124016224; phenylalanyl-tRNA synthetase beta chain: farsb (124006152).
- L-Proline => L-Prolyl-tRNA(Pro). ATP + L-Proline + tRNA(Pro) <=> AMP + Diphosphate + L-Prolyl-tRNA(Pro) (R03661, EC 6.1.1.15). Catalysed by prolyl-tRNA synthetase: pars2 (123996664), 124037156; bifunctional glutamyl/prolyl-tRNA synthetase: 124016958, 124035950.
- L-Serine => L-Seryl-tRNA(Ser). ATP + L-Serine + tRNA(Ser) <=> AMP + Diphosphate + L-Seryl-tRNA(Ser) (R03662, EC 6.1.1.11). Catalysed by seryl-tRNA synthetase: sars2 (124006218), 124032342, 124046184.
- L-Threonine => L-Threonyl-tRNA(Thr). ATP + L-Threonine + tRNA(Thr) <=> AMP + Diphosphate + L-Threonyl-tRNA(Thr) (R03663, EC 6.1.1.3). Catalysed by threonyl-tRNA synthetase: 123997344, 124005809, 124033601, tars1 (124034741), 124035586.
- L-Tryptophan => L-Tryptophanyl-tRNA(Trp). ATP + L-Tryptophan + tRNA(Trp) <=> AMP + Diphosphate + L-Tryptophanyl-tRNA(Trp) (R03664, EC 6.1.1.2). Catalysed by tryptophanyl-tRNA synthetase: 124001699, wars2 (124042971).
- L-Valine => L-Valyl-tRNA(Val). ATP + L-Valine + tRNA(Val) <=> AMP + Diphosphate + L-Valyl-tRNA(Val) (R03665, EC 6.1.1.9). Catalysed by valyl-tRNA synthetase: vars1 (123997876), vars2 (124012066).
- L-Aspartate => L-Aspartyl-tRNA(Asp). tRNA(Asp) + L-Aspartate + ATP <=> L-Aspartyl-tRNA(Asp) + Diphosphate + AMP (R05577, EC 6.1.1.12). Catalysed by aspartyl-tRNA synthetase: dars2 (124041875); aspartyl-tRNA synthetase: 124042002, 124043797.
- L-Glutamate => L-Glutamyl-tRNA(Glu). tRNA(Glu) + L-Glutamate + ATP <=> L-Glutamyl-tRNA(Glu) + Diphosphate + AMP (R05578, EC 6.1.1.17). Catalysed by glutamyl-tRNA synthetase: 124019560; bifunctional glutamyl/prolyl-tRNA synthetase: 124016958, 124035950.
- L-Serine => L-Seryl-tRNA(Sec). ATP + L-Serine + tRNA(Sec) <=> AMP + Diphosphate + L-Seryl-tRNA(Sec) (R08218, EC 6.1.1.11). Catalysed by seryl-tRNA synthetase: sars2, 124032342, 124046184.
- L-Seryl-tRNA(Sec) => O-Phosphoseryl-tRNA(Sec). L-Seryl-tRNA(Sec) + ATP <=> O-Phosphoseryl-tRNA(Sec) + ADP (R08223, EC 2.7.1.164). Catalysed by O-phosphoseryl-tRNA(Sec) kinase: 124018355.
- O-Phosphoseryl-tRNA(Sec) => L-Selenocysteinyl-tRNA(Sec). O-Phosphoseryl-tRNA(Sec) + Selenophosphoric acid + H2O <=> L-Selenocysteinyl-tRNA(Sec) + 2 Orthophosphate (R08224, EC 2.9.1.2). Catalysed by O-phospho-L-seryl-tRNASec:L-selenocysteinyl-tRNA synthase: sepsecs (124014110).
